A KEGG organism pathway
Organism: Prunus mume (Japanese apricot) (Eukaryotes > Plants > Eudicots > Rose family)
Projected from a reference pathway through KEGG orthologs, so not all of it need apply to this organism.

## Interactions and regulation (reference wiring, genes placed by orthology)
  PSRP2 group (PSRP2, PAB5, PAB7, 103320358 [PABPC], 103327811 [PABPC], 103335252 [PABPC]) activates 103320751 [CNOT7_8] group (103320751 [CNOT7_8], 103322501 [CNOT7_8], 103328168 [CNOT7_8], 103328280 [CNOT7_8], 103341247 [CNOT7_8], 103341715 [CNOT7_8], 103343659 [CNOT7_8], 103344100 [CNOT7_8], 103344314 [CNOT7_8], 107880476 [CNOT7_8]).

## Genes
  103318723: exosome complex component CSL4 [K07573]
  103333811: exosome complex component RRP4 homolog [K03679]
  103333825: exosome complex component RRP4 homolog [K03679]
  103338342: putative exosome complex component rrp40 [K03681]
  103322034: exosome complex component RRP43 [K12586]
  103325539: exosome complex component RRP41-like [K12587]
  103325554: exosome complex component RRP41-like [K12587]
  103318576: exosome complex component RRP42-like [K12589]
  103329249: exosome complex component RRP42-like [K12589]
  RRP41 (103324274): exosome complex component RRP41 homolog [K11600]
  103320210: exosome complex exonuclease RRP46 homolog [K12590]
  103326742: exosome complex component RRP45A-like [K03678]
  103340460: exosome complex exonuclease RRP44 homolog [K12585; EC 3.1.13.-]
  103342295: protein RRP6-like 2 [K12591; EC 3.1.13.-]
  103320727: nuclear nucleic acid-binding protein C1D [K12592]
  LOC103322239 (103322239): uncharacterized protein LOC103322239 [K12593]
  103326213: non-canonical poly(A) RNA polymerase PAPD5 [K03514; EC 2.7.7.19]
  HEN2 (103323719): DExH-box ATP-dependent RNA helicase DExH10 [K12598; EC 5.6.2.6]
  MTR4 (103326252): DExH-box ATP-dependent RNA helicase DExH9 [K12598; EC 5.6.2.6]
  103320357: DExH-box ATP-dependent RNA helicase DExH11 isoform X1 [K12599; EC 5.6.2.6]
  103336595: tetratricopeptide repeat protein SKI3 [K12600]
  VIP3 (103333615): WD repeat-containing protein VIP3 [K12602]
  103319668: carbon catabolite repressor protein 4 homolog 1-like [K12603; EC 3.1.13.4]
  103336757: carbon catabolite repressor protein 4 homolog 4 [K12603; EC 3.1.13.4]
  103339619: carbon catabolite repressor protein 4 homolog 1 isoform X1 [K12603; EC 3.1.13.4]
  LOC103331693 (103331693): CCR4-NOT transcription complex subunit 1 isoform X1 [K12604]
  103322558: probable NOT transcription complex subunit VIP2 isoform X1 [K12605]
  103338875: CCR4-NOT transcription complex subunit 3 isoform X1 [K12580]
  103324642: uncharacterized protein LOC103324642 isoform X1 [K10643; EC 2.3.2.27]
  103337728: uncharacterized protein LOC103337728 [K10643; EC 2.3.2.27]
  103320751: probable CCR4-associated factor 1 homolog 7 [K12581]
  103322501: putative CCR4-associated factor 1 homolog 8 [K12581]
  103328168: probable CCR4-associated factor 1 homolog 6 [K12581]
  103328280: probable CCR4-associated factor 1 homolog 11 [K12581]
  103341247: probable CCR4-associated factor 1 homolog 7 [K12581]
  103341715: probable CCR4-associated factor 1 homolog 9 [K12581]
  103343659: probable CCR4-associated factor 1 homolog 11 [K12581]
  103344100: probable CCR4-associated factor 1 homolog 11 [K12581]
  103344314: probable CCR4-associated factor 1 homolog 11 [K12581]
  107880476: putative CCR4-associated factor 1 homolog 8 [K12581]
  103321093: cell differentiation protein RCD1 homolog [K12606]
  103326412: cell differentiation protein RCD1 homolog [K12606]
  103329310: cell differentiation protein RCD1 homolog [K12606]
  103341117: CCR4-NOT transcription complex subunit 10 [K12607]
  ABCI19 (103334456): ABC transporter I family member 21 [K12608]
  ABCI20 (103344438): ABC transporter I family member 20 [K12608]
  HVT1 (103328943): DExH-box ATP-dependent RNA helicase DExH6 [K14442; EC 5.6.2.6]
  ABO6 (103331027): DExH-box ATP-dependent RNA helicase DExH3 [K14442; EC 5.6.2.6]
  103338743: DExH-box ATP-dependent RNA helicase DExH3 [K14442; EC 5.6.2.6]
  103339540: DExH-box ATP-dependent RNA helicase DExH1 isoform X1 [K14442; EC 5.6.2.6]
  103341546: DExH-box ATP-dependent RNA helicase DExH5, mitochondrial [K14442; EC 5.6.2.6]
  AHG2 (103319909): poly(A)-specific ribonuclease PARN [K01148; EC 3.1.13.4]
  103334689: poly(A)-specific ribonuclease PARN-like [K01148; EC 3.1.13.4]
  103320358: polyadenylate-binding protein 2-like [K13126]
  103327811: polyadenylate-binding protein 4-like [K13126]
  PSRP2 (103330520): 30S ribosomal protein 2, chloroplastic [K13126]
  103335252: polyadenylate-binding protein 8 [K13126]
  PAB5 (103336271): polyadenylate-binding protein 3-like [K13126]
  PAB7 (103339773): polyadenylate-binding protein 7 isoform X2 [K13126]
  103328416: mRNA-decapping enzyme-like protein [K12611; EC 3.-.-.-]
  103341736: mRNA-decapping enzyme-like protein [K12611; EC 3.-.-.-]
  DCP2 (103332371): mRNA-decapping enzyme subunit 2 [K12613; EC 3.6.1.62]
  103331888: DEAD-box ATP-dependent RNA helicase 8 [K12614; EC 5.6.2.7]
  VCS (103319697): LOW QUALITY PROTEIN: enhancer of mRNA-decapping protein 4 [K12616]
  103325680: protein PAT1 homolog 1 [K12617]
  103329017: protein PAT1 homolog 1 [K12617]
  XRN3 (103321269): 5'-3' exoribonuclease 3 isoform X1 [K12619; EC 3.1.13.-]
  LSM1B (103327607): sm-like protein LSM1B [K12620]
  103340608: sm-like protein LSM1B [K12620]
  LSM2 (103325844): sm-like protein LSM2 [K12621]
  103328641: sm-like protein LSM3B [K12622]
  103336323: sm-like protein LSM3B [K12622]
  EMB1644 (103333918): probable U6 snRNA-associated Sm-like protein LSm4 [K12623]
  SAD1 (103334338): sm-like protein LSM5 [K12624]
  LSM6A (103341320): sm-like protein LSM36B [K12625]
  EMB2816 (103330497): sm-like protein LSM7 [K12626]
  103319100: sm-like protein LSM8 [K12627]
  103338937: sm-like protein LSM8 [K12627]
  ENOC (103320295): cytosolic enolase 3 [K01689; EC 4.2.1.11]
  103333317: enolase [K01689; EC 4.2.1.11]
  103339742: enolase [K01689; EC 4.2.1.11]
  ENO1 (103342240): enolase 1, chloroplastic [K01689; EC 4.2.1.11]
  103329828: polyribonucleotide nucleotidyltransferase 2, mitochondrial [K00962; EC 2.7.7.8]
  RIF10 (103342318): probable polyribonucleotide nucleotidyltransferase 1, chloroplastic [K00962; EC 2.7.7.8]
  103318544: ATP-dependent DNA helicase RecQ-like [K03654; EC 5.6.2.4]
  PFK6 (103320261): ATP-dependent 6-phosphofructokinase 6 [K00850; EC 2.7.1.11]
  PFK2 (103324404): LOW QUALITY PROTEIN: ATP-dependent 6-phosphofructokinase 2 [K00850; EC 2.7.1.11]
  PFK4 (103333391): ATP-dependent 6-phosphofructokinase 4, chloroplastic [K00850; EC 2.7.1.11]
  PFK5 (103334239): ATP-dependent 6-phosphofructokinase 5, chloroplastic [K00850; EC 2.7.1.11]
  103340791: ATP-dependent 6-phosphofructokinase 3 [K00850; EC 2.7.1.11]
  103328051: heat shock 70 kDa protein, mitochondrial-like [K04043]
  103335798: LOW QUALITY PROTEIN: heat shock 70 kDa protein, mitochondrial [K04043]
  103321762: ruBisCO large subunit-binding protein subunit beta, chloroplastic [K04077; EC 5.6.1.7]
  103323829: chaperonin CPN60-2, mitochondrial [K04077; EC 5.6.1.7]
  CPN60ALPHA2 (103325450): chaperonin 60 subunit alpha 2, chloroplastic isoform X1 [K04077; EC 5.6.1.7]
  CPN60A (103325743): ruBisCO large subunit-binding protein subunit alpha [K04077; EC 5.6.1.7]
  HSP60-3A (103327704): chaperonin CPN60-like 2, mitochondrial [K04077; EC 5.6.1.7]
  103334552: chaperonin CPN60-2, mitochondrial-like [K04077; EC 5.6.1.7]
  CPN60BETA4 (103341988): chaperonin 60 subunit beta 4, chloroplastic isoform X1 [K04077; EC 5.6.1.7]

This pathway is RNA degradation - Prunus mume (Japanese apricot).
KEGG pathway pmum03018
Class: Genetic Information Processing > Folding, sorting and degradation
